Organism: Ceratophyllum demersum
Source: MapMan bin assignment (PLAZA 5.0)

A1-class protease (65):
CDE10G0597, CDE05G3367, CDE07G1315, CDE08G1626, CDE06G1298, CDE04G1151, CDE02G0234, CDE01G0818, CDE04G1936, CDE04G1896, CDE07G1723, CDE06G2017, CDE02G4541, CDE09G0692, CDE05G0155, CDE06G1949, CDE04G0899, CDE05G0653, CDE08G0429, CDE02G3592, CDE10G0580, CDE01G0687, CDE06G2772, CDE04G0361, CDE06G2112,
CDE02G2133, CDE01G0224, CDE07G1797, CDE05G2058, CDE04G0619, CDE05G2718, CDE05G1359, CDE04G0330, CDE02G2739, CDE07G2042, CDE06G0712, CDE06G1456, CDE05G0154, CDE08G1314, CDE06G1878, CDE02G4755, CDE03G0160, CDE09G0662, CDE02G1681, CDE02G3307, CDE04G1849, CDE02G4565, CDE10G0455, CDE04G2526, CDE03G0076,
CDE09G1193, CDE02G1721, CDE05G2534, CDE02G1415, CDE04G0468, CDE02G3777, CDE03G0180, CDE06G1713, CDE06G1439, CDE12G0455, CDE06G0793, CDE05G1642, CDE05G0782, CDE06G0185, CDE06G2224

MapMan bin: Protein homeostasis > proteolysis > aspartic-type peptidase activities
Identifier: 19.4.3
Parent bin: Protein homeostasis > proteolysis
Child terms with annotated genes: Protein homeostasis > proteolysis > aspartic-type peptidase activities > A1-class protease (Pepsin) (65)
